L-histidine degradation into L-glutamate in Corynebacterium pseudogenitalium ATCC 33035

Class: Amino-acid degradation. Proteins placed by automatic annotation (unreviewed entries).

Sub-pathway: N-formimidoyl-L-glutamate from L-histidine
Step 1 of 3: histidine ammonia-lyase (EC 4.3.1.3). Genes: hutH (HMPREF0305_11431, E2S4H9)
  L-histidine = trans-urocanate + NH4(+) [RHEA:21232]
Step 2 of 3: urocanate hydratase (EC 4.2.1.49). Genes: hutU (HMPREF0305_11428, E2S4H6)
  4-imidazolone-5-propanoate = trans-urocanate + H2O [RHEA:13101]
Step 3 of 3: imidazolonepropionase (EC 3.5.2.7). Genes: hutI (HMPREF0305_11427, E2S4H5)
  4-imidazolone-5-propanoate + H2O = N-formimidoyl-L-glutamate [RHEA:23660]

Sub-pathway: L-glutamate from N-formimidoyl-L-glutamate (hydrolase route)
Step 1 of 1: formimidoylglutamase (EC 3.5.3.8). Genes: hutG (HMPREF0305_11434, E2S4I2)
  N-formimidoyl-L-glutamate + H2O = formamide + L-glutamate [RHEA:22492]
